# Nitrogen metabolism - Podospora anserina
KEGG pathway pan00910
Organism: Podospora anserina (Eukaryotes > Fungi > Ascomycetes > Sordariomycetes)
The steps and any description are KEGG's general ones. This genome's genes are matched to them by orthology.
Class: Metabolism > Energy metabolism

The biological process of the nitrogen cycle is a complex interplay among different microorganisms catalyzing different reactions, where nitrogen is found in various oxidation states ranging from +5 in nitrate to -3 in ammonia. The core nitrogen cycle involves four reduction pathways and two oxidation pathways. Nitrogen fixation is the process of reducing atmospheric molecular nitrogen to ammonia, a biologically useful reduced form incorporated into amino acids and other vital compounds. The ability of fixing atmospheric nitrogen by the nitrogenase enzyme complex is present in restricted prokaryotes (diazotrophs). The other reduction pathways are assimilatory nitrate reduction and dissimilatory nitrate reduction both for conversion to ammonia, and denitrification. Denitrification is a respiration in which nitrate or nitrite is reduced as a terminal electron acceptor under low oxygen or anoxic conditions, producing gaseous nitrogen compounds (N2, NO and N2O) to the atmosphere. The two oxidation pathways are nitrification and anaerobic ammonium oxidation (anammox). Nitrification is the oxidation of ammonia (NH3) with oxygen into nitrite followed by the oxidation of nitrite into nitrate. The first step is performed by ammonia-oxidizing microorganisms (e.g., Nitrosomonas and Nitrosococcus) and the second step by nitrite-oxidizing microorganisms (e.g., Nitrobacter). Anammox is a biochemical process of oxidizing ammonium (NH4+) into dinitrogen gas (N2) using nitrite as an electron acceptor. It occurs in the anammoxosome, a membrane bound compartment inside the cytoplasm, of anammox bacteria (e.g., Planctomycetes).

## Assimilatory nitrate reduction, nitrate => ammonia (module M00531, complete in this genome)
Step 1: Nitrate => Nitrite. Nitrite + NAD+ + H2O <=> Nitrate + NADH + H+ (R00794, EC 1.7.1.1, 1.7.1.2). Catalysed by nitrate reductase (NAD(P)H): PODANSg6246. Alternatively: Nitrite + NADP+ + H2O <=> Nitrate + NADPH + H+ (R00796, EC 1.7.1.2, 1.7.1.3). Catalysed by nitrate reductase (NAD(P)H): PODANSg6246.
Step 2: Nitrite => Ammonia. Ammonia + 3 NAD+ + 2 H2O <=> Nitrite + 3 NADH + 3 H+ (R00787, EC 1.7.1.4). Catalysed by nitrite reductase (NAD(P)H): PODANSg3187. Alternatively: Ammonia + 3 NADP+ + 2 H2O <=> Nitrite + 3 NADPH + 3 H+ (R00789, EC 1.7.1.4). Catalysed by nitrite reductase (NAD(P)H): PODANSg3187.

## Further reactions
Ammonia => L-Glutamine. ATP + L-Glutamate + Ammonia <=> ADP + Orthophosphate + L-Glutamine (R00253, EC 6.3.1.2). Catalysed by glutamine synthetase: PODANSg4299, PODANSg8878, PODANS72p208.
L-Glutamate <=> Ammonia. L-Glutamate + NAD+ + H2O <=> 2-Oxoglutarate + Ammonia + NADH + H+ (R00243, EC 1.4.1.2). Catalysed by glutamate dehydrogenase: PODANSg5013.
L-Glutamate <=> Ammonia. L-Glutamate + NADP+ + H2O <=> 2-Oxoglutarate + Ammonia + NADPH + H+ (R00248, EC 1.4.1.4). Catalysed by glutamate dehydrogenase (NADP+): PODANSg8412.
L-Glutamine => L-Glutamate. 2 L-Glutamate + NAD+ <=> L-Glutamine + 2-Oxoglutarate + NADH + H+ (R00093, EC 1.4.1.14). Catalysed by glutamate synthase (NADH): PODANSg6535.
CO2 => HCO3-. HCO3- + H+ <=> CO2 + H2O (R10092, EC 4.2.1.1). Catalysed by carbonic anhydrase: PODANSg8618, PODANSg2594, PODANSg2943.
HCO3- + Cyanate => Carbamate. Cyanate + H+ + HCO3- <=> CO2 + Carbamate (R03546, EC 4.2.1.104). Catalysed by cyanate lyase: PODANSg8018.
Nitric oxide => Nitrous oxide. 2 Nitric oxide + NADH + H+ <=> Nitrous oxide + NAD+ + H2O (R02492, EC 1.7.1.14). Catalysed by fungal nitric oxide reductase: PODANSg1411.
Nitric oxide => Nitrous oxide. 2 Nitric oxide + NADPH + H+ <=> Nitrous oxide + NADP+ + H2O (R09446, EC 1.7.1.14). Catalysed by fungal nitric oxide reductase: PODANSg1411.
Nitric oxide => Nitrous oxide. Nitric oxide + Azide <=> Nitrous oxide + Nitrogen (R09808, EC 1.7.1.14). Catalysed by fungal nitric oxide reductase: PODANSg1411.
Nitric oxide => Nitrous oxide. Nitric oxide + Ammonia <=> Nitrous oxide + H2O (R09809, EC 1.7.1.14). Catalysed by fungal nitric oxide reductase: PODANSg1411.
2-Nitropropane => Nitrite. Ethylnitronate + Oxygen + Reduced FMN <=> Acetaldehyde + Nitrite + FMN + H2O (R00025, EC 1.13.12.16). Catalysed by nitronate monooxygenase: PODANSg09244, PODANSg926.
Formamide => Ammonia + Formate. Formamide + H2O <=> Formate + Ammonia (R00524, EC 3.5.1.49). Catalysed by formamidase: PODANSg9297.
Nitrile => Ammonia. Nitrile + 2 H2O <=> Carboxylate + Ammonia (R00540, EC 3.5.5.1). Catalysed by nitrilase: PODANSg6829, PODANSg1416, PODANSg6347.
Nitroalkane => Nitrite. Nitroalkane + H2O + Oxygen <=> Aldehyde + Nitrite + Hydrogen peroxide (R10388, EC 1.7.3.1). Catalysed by nitroalkane oxidase: PODANSg4289, PODANSg2158.
Nitroalkane => Nitrite. Nitroalkane + H2O + Oxygen <=> Ketone + Nitrite + Hydrogen peroxide (R10389, EC 1.7.3.1). Catalysed by nitroalkane oxidase: PODANSg4289, PODANSg2158.

## Other genes on the map
PODANSg197: hypothetical protein [K02575]
PODANSg5776: hypothetical protein [K02575]

## Modules complete in this genome
Assimilatory nitrate reduction, nitrate => ammonia (M00531)
